EMBL GEMs Oscillatoria acuminata PCC 6304: Alternate Carbon Metabolism
Organism: Oscillatoria acuminata PCC 6304
74 reactions and 65 genes.
The model file names no subsystems; reactions are grouped by the subsystem or pathway that their identifiers have in BiGG, VMH, KEGG or MetaCyc, so a group may be only a fragment of its pathway.

reaction | equation | compartment | EC | gene rule | PMID
2HH24DDH1: 2hh24dd hydratase | H2O + 2-Hydroxyhepta-2-4-dienedioate -> 2,4-Dihydroxyhept-2-enedioate | cytosol | - | WP_015150146.1 | -
DHEDAA: 2,4-dihydroxyhept-2-ene-1,7-dioic acid aldolase | 2,4-Dihydroxyhept-2-enedioate -> Pyruvate + Succinic semialdehyde | cytosol | 4.1.2.52 | WP_015151675.1 | -
MCITL2: Methylisocitrate lyase | Methylisocitrate <-> Pyruvate + Succinate | cytosol | 4.1.3.30 | WP_015148507.1 | -
OCOAT2r: 3-oxoacid CoA-transferase (Succinyl-CoA: 3-methylbutanoate) | Succinyl-CoA + 3-Methylbutanoic acid <-> Succinate + Isovaleryl-CoA | cytosol | - | - | -
VOR1b: 4-methyl-2-oxopentaoate dehydrogenase (ferredoxin) | 4-Methyl-2-oxopentanoate + Coenzyme A + Ferredoxin (oxidized form 4:2) <-> CO2 + H+ + Isovaleryl-CoA + Ferredoxin (reduced form 4:2) | cytosol | - | - | -
POR3b: Pyruvate synthase | 2-Oxobutanoate + Coenzyme A + Ferredoxin (oxidized form 4:2) <-> CO2 + H+ + Propanoyl-CoA + Ferredoxin (reduced form 4:2) | cytosol | - | - | -
MCITS: 2-methylcitrate synthase | H2O + Oxaloacetate + Propanoyl-CoA -> 2-Methylcitrate + Coenzyme A + H+ | cytosol | 2.3.3.5 | - | -
PPCSCT: Propanoyl-CoA: succinate CoA-transferase | Propanoyl-CoA + Succinate -> Propionate (n-C3:0) + Succinyl-CoA | cytosol | 2.8.3.1 | - | -
ACCOAL: Acetate-CoA ligase (ADP-forming) | ATP + Coenzyme A + Propionate (n-C3:0) -> ADP + Phosphate + Propanoyl-CoA | cytosol | 6.2.1.13 | - | -
ACM6PH: N-acetylmuramate 6-phosphate hydrolase | N-acetylmuramate 6-phosphate + H2O -> N-Acetyl-D-glucosamine 6-phosphate + D-Lactate | cytosol | 4.2.1.126 | WP_015151771.1 | -
AGDC: N-acetylglucosamine-6-phosphate deacetylase | N-Acetyl-D-glucosamine 6-phosphate + H2O -> Acetate + D-Glucosamine 6-phosphate | cytosol | 3.5.1.25 | WP_015150929.1 | -
G6PDA: Glucosamine-6-phosphate deaminase | D-Glucosamine 6-phosphate + H2O -> D-Fructose 6-phosphate + Ammonium | cytosol | 3.5.99.6 | WP_015149103.1 | -
MAN6PI: Mannose-6-phosphate isomerase | D-Mannose 6-phosphate <-> D-Fructose 6-phosphate | cytosol | 5.3.1.8 | WP_015150331.1 or WP_015150529.1 or WP_015151910.1 | -
AMANAPEr: N-acetylmannosamine 6-phosphate epimerase | N-Acetyl-D-mannosamine 6-phosphate <-> N-Acetyl-D-glucosamine 6-phosphate | cytosol | 5.1.3.9 | WP_015150848.1 | -
ADNUC: Adenosine hydrolase | Adenosine + H2O -> Adenine + D-Ribose | cytosol | 3.2.2.8 | WP_015151201.1 | -
RBK: Ribokinase | ATP + D-Ribose -> ADP + H+ + Alpha-D-Ribose 5-phosphate | cytosol | 2.7.1.15 | WP_015146944.1 or WP_015149403.1 | -
PPM: Phosphopentomutase | Alpha-D-Ribose 1-phosphate <-> Alpha-D-Ribose 5-phosphate | cytosol | 5.4.2, 5.4.2.2, 5.4.2.7 | WP_015146908.1 or WP_015150102.1 | -
ALCD19: Alcohol dehydrogenase (glycerol) | D-Glyceraldehyde + H+ + Nicotinamide adenine dinucleotide - reduced <-> Glycerol + Nicotinamide adenine dinucleotide | cytosol | 1.1.1.72 | WP_015146984.1 | -
GLYCDx: Glycerol dehydrogenase | Glycerol + Nicotinamide adenine dinucleotide -> Dihydroxyacetone + H+ + Nicotinamide adenine dinucleotide - reduced | cytosol | 1.1.1.6 | WP_015149475.1 | -
GLYK: Glycerol kinase | ATP + Glycerol -> ADP + Glycerol 3-phosphate + H+ | cytosol | 2.7.1.30 | WP_015149483.1 | -
ALCD4: Alcohol dehydrogenase (butanol) | Nicotinamide adenine dinucleotide + Butanol <-> Butanal + H+ + Nicotinamide adenine dinucleotide - reduced | cytosol | 1.1.1, 1.1.1.- | WP_015149137.1 | -
AMANK: N-acetyl-D-mannosamine kinase | N-Acetyl-D-mannosamine + ATP -> N-Acetyl-D-mannosamine 6-phosphate + ADP + H+ | cytosol | 2.7.1.60 | - | -
ARABDI: L-fucose isomerase | D Arabinose <-> D-Ribulose | cytosol | 5.3.1.3 | WP_015152009.1 | -
ARAI: L-arabinose isomerase | L-Arabinose <-> L-Ribulose | cytosol | 5.3.1.4 | - | -
RBK_L1: L-ribulokinase (L-ribulose) | ATP + L-Ribulose -> ADP + H+ + L-Ribulose 5-phosphate | cytosol | 2.7.1.16 | - | -
RBP4E: L-ribulose-phosphate 4-epimerase | L-Ribulose 5-phosphate <-> D-Xylulose 5-phosphate | cytosol | 5.1.3.4 | WP_015151315.1 | -
ARGDr: Arginine deiminase | L-Arginine + H2O -> L-Citrulline + Ammonium | cytosol | 3.5.3.6 | WP_015147128.1 | -
CDGUNPD: 3,5-cyclic-nucleotide phosphodiesterase | H2O + Cyclic diguanosine monophosphate -> H+ + 5-Phosphoguanylyl(3->5)guanosine | cytosol | - | WP_015147054.1 or WP_015148179.1 or WP_015148215.1 or WP_015148815.1 or WP_015148854.1 or WP_015149205.1 or WP_015150118.1 or WP_015151048.1 or WP_015151094.1 | -
CYTDH: Cytidine hydrolase | Cytidine + H2O -> Cytosine + D-Ribose | cytosol | 3.2.2.8 | WP_015151201.1 | -
DTARTD: D(-)-tartrate dehydratase | D-tartrate -> H2O + Oxaloacetate | cytosol | 4.2.1.81 | WP_015152025.1 | -
GAL1PPpp: D-galactose 1-phosphatase | Alpha-D-Galactose 1-phosphate + H2O -> D-Galactose + Phosphate | periplasm | 3.1.3.94 | WP_015147280.1 | -
GALS3: A-galactosidase (melibiose) | H2O + Melibiose -> D-Galactose + D-Glucose | cytosol | 3.2.1.22 | WP_015146428.1 or WP_015146694.1 | -
GALKr: Galactokinase | ATP + D-Galactose <-> ADP + Alpha-D-Galactose 1-phosphate + H+ | cytosol | 2.7.1.6 | WP_015148181.1 | -
UGLT: UDPglucose--hexose-1-phosphate uridylyltransferase | Alpha-D-Galactose 1-phosphate + UDPglucose <-> D-Glucose 1-phosphate + UDPgalactose | cytosol | 2.7.7.12 | - | -
PGMT: Phosphoglucomutase | D-Glucose 1-phosphate <-> D-Glucose 6-phosphate | cytosol | 5.4.2.5 | WP_015146908.1 or WP_015148947.1 or WP_015150102.1 or WP_015152049.1 | -
UDPG4E: UDPglucose 4-epimerase | UDPglucose <-> UDPgalactose | cytosol | 5.1.3.2 | WP_015146934.1 or WP_015147760.1 or WP_015149725.1 or WP_044194679.1 or WP_083896856.1 | -
GLCRD: Glucarate dehydratase | D-Glucarate -> 5-Dehydro-4-deoxy-D-glucarate + H2O | cytosol | 4.2.1.40 | - | -
GLCRAL: 5-dehydro-4-deoxyglucarate aldolase | 5-Dehydro-4-deoxy-D-glucarate -> 2-Hydroxy-3-oxopropanoate + Pyruvate | cytosol | 4.1.2.20 | WP_015151675.1 | -
HPYRI: Hydroxypyruvate isomerase | Hydroxypyruvate <-> 2-Hydroxy-3-oxopropanoate | cytosol | 5.3.1.22 | - | -
GLTPD: Galactitol-1-phosphate dehydrogenase | Galactitol 1-phosphate + Nicotinamide adenine dinucleotide <-> H+ + Nicotinamide adenine dinucleotide - reduced + D-Tagatose 6-phosphate | cytosol | 1.1.1.251, 1.1.1. | WP_015148150.1 | -
PFK_2: Phosphofructokinase | ATP + D-Tagatose 6-phosphate -> ADP + H+ + D-Tagatose 1,6-biphosphate | cytosol | 2.7.1.56 | WP_015151589.1 or WP_015151822.1 | -
TGBPA: Tagatose-bisphosphate aldolase | D-Tagatose 1,6-biphosphate <-> Dihydroxyacetone phosphate + Glyceraldehyde 3-phosphate | cytosol | 4.1.2.40 | - | -
GNK: Gluconokinase | ATP + D-Gluconate -> 6-Phospho-D-gluconate + ADP + H+ | cytosol | 2.7.1.12 | WP_044198228.1 | -
HPYRRx: Hydroxypyruvate reductase (NADH) | H+ + Hydroxypyruvate + Nicotinamide adenine dinucleotide - reduced -> (R)-Glycerate + Nicotinamide adenine dinucleotide | cytosol | 1.1.1.81 | WP_015151116.1 | -
LCADi: Lactaldehyde dehydrogenase | H2O + L-Lactaldehyde + Nicotinamide adenine dinucleotide -> 2 H+ + L-Lactate + Nicotinamide adenine dinucleotide - reduced | cytosol | 1.2.1.22 | WP_015146984.1 or WP_015149137.1 | -
LCARS: Lacaldehyde reductase (S-propane-1,2-diol forming) | H+ + L-Lactaldehyde + Nicotinamide adenine dinucleotide - reduced <-> (S)-Propane-1,2-diol + Nicotinamide adenine dinucleotide | cytosol | 1.1.1.77 | WP_015149862.1 | -
OBTFL: 2-Oxobutanoate formate lyase | 2-Oxobutanoate + Coenzyme A -> Formate + Propanoyl-CoA | cytosol | 2.3.1.54 | WP_015151439.1 and WP_015151440.1 | -
PGLYCP: Phosphoglycolate phosphatase | 2-Phosphoglycolate + H2O -> Glycolate + Phosphate | cytosol | 3.1.3.18 | WP_015146845.1 or WP_015148755.1 or WP_015149244.1 or WP_015150148.1 | -
PMANM: Phosphomannomutase | D-Mannose 1-phosphate <-> D-Mannose 6-phosphate | cytosol | 5.4.2.8 | WP_015150062.1 or WP_015150102.1 or WP_015151493.1 | -
PPM2: Phosphopentomutase 2 (deoxyribose) | 2-Deoxy-D-ribose 1-phosphate <-> 2-Deoxy-D-ribose 5-phosphate | cytosol | 5.4.2.7 | - | -
DRPA: Deoxyribose-phosphate aldolase | 2-Deoxy-D-ribose 5-phosphate -> Acetaldehyde + Glyceraldehyde 3-phosphate | cytosol | 4.1.2.4 | WP_015151038.1 | -
ALDD2x: Aldehyde dehydrogenase (acetaldehyde, NAD) | Acetaldehyde + H2O + Nicotinamide adenine dinucleotide -> Acetate + 2 H+ + Nicotinamide adenine dinucleotide - reduced | cytosol | 1.2.1.5 | WP_015149423.1 or WP_015149862.1 | -
SUCR: Sucrose hydrolyzing enzyme | H2O + Sucrose -> D-Fructose + D-Glucose | cytosol | 3.2.1.48 | - | -
HEX7: Hexokinase (D-fructose:ATP) | ATP + D-Fructose -> ADP + D-Fructose 6-phosphate + H+ | cytosol | 2.7.1.4 | WP_015150855.1 or WP_015151059.1 | -
URIH: Uridine hydrolase | H2O + Uridine -> D-Ribose + Uracil | cytosol | 3.2.2.3 | WP_015151201.1 | -
AMALT1: Amylomaltase (maltotriose) | Maltose + Maltotriose -> D-Glucose + Maltotetraose | cytosol | 2.4.1.25 | WP_015147011.1 | -
AMALT2: Amylomaltase (maltotetraose) | Maltose + Maltotetraose -> D-Glucose + Maltopentaose | cytosol | 2.4.1.25 | WP_015147011.1 | -
AMALT3: Amylomaltase (maltopentaose) | Maltose + Maltopentaose -> D-Glucose + Maltohexaose | cytosol | 2.4.1.25 | WP_015147011.1 | -
AMALT4: Amylomaltase (maltohexaose) | Maltose + Maltohexaose -> D-Glucose + Maltoheptaose | cytosol | 2.4.1.25 | WP_015147011.1 | -
MLTG5: Maltodextrin glucosidase (maltoheptaose) | H2O + Maltoheptaose -> D-Glucose + Maltohexaose | cytosol | 3.2.1.20 | WP_015146428.1 or WP_015146694.1 | -
MLTG4: Maltodextrin glucosidase (maltohexaose) | H2O + Maltohexaose -> D-Glucose + Maltopentaose | cytosol | 3.2.1.20 | WP_015146428.1 or WP_015146694.1 | -
MLTG3: Maltodextrin glucosidase (maltopentaose) | H2O + Maltopentaose -> D-Glucose + Maltotetraose | cytosol | 3.2.1.74 | WP_015146428.1 or WP_015146694.1 | -
MLTG2: Maltodextrin glucosidase (maltotetraose) | H2O + Maltotetraose -> D-Glucose + Maltotriose | cytosol | - | WP_015146428.1 or WP_015146694.1 | -
MLTG1: Maltodextrin glucosidase (maltotriose) | H2O + Maltotriose -> D-Glucose + Maltose | cytosol | 3.2.1.20 | WP_015146428.1 or WP_015146694.1 | -
MTI: Maltose trehalose isomerase | Trehalose <-> Maltose | cytosol | 5.4.99.16 | - | -
MOTS1: Maltooligosyltrehalose synthase (maltotetraose) | Maltotetraose -> Maltosyltrehalose | cytosol | - | WP_015152051.1 | -
MOTH1: Maltooligosyltrehalose trehalohydrolase (maltosyltrehalose) | H2O + Maltosyltrehalose -> Maltose + Trehalose | cytosol | - | WP_015152050.1 | -
TREH: Alpha,alpha-trehalase | H2O + Trehalose -> 2 D-Glucose | cytosol | 3.2.1.28 | WP_015152052.1 | -
MOTS2: Maltooligosyltrehalose synthase (maltopentaose) | Maltopentaose -> Maltotriosyltrehalose | cytosol | - | WP_015152051.1 | -
MOTH2: Maltooligosyltrehalose trehalohydrolase (maltotriosyltrehalose) | H2O + Maltotriosyltrehalose -> Maltotriose + Trehalose | cytosol | - | WP_015152050.1 | -
MOTS3: Maltooligosyltrehalose synthase (maltohexaose) | Maltohexaose -> Maltotetraosyltrehalose | cytosol | - | WP_015152051.1 | -
MOTH3: Maltooligosyltrehalose trehalohydrolase (maltotetraosyltrehalose) | H2O + Maltotetraosyltrehalose -> Maltotetraose + Trehalose | cytosol | - | WP_015152050.1 | -
MOTS4: Maltooligosyltrehalose synthase (maltoheptaose) | Maltoheptaose -> Maltopentaosyltrehalose | cytosol | - | WP_015152051.1 | -
MOTH4: Maltooligosyltrehalose trehalohydrolase (maltopentaosyltrehalose) | H2O + Maltopentaosyltrehalose -> Maltopentaose + Trehalose | cytosol | - | WP_015152050.1 | -